A KEGG organism pathway
Organism: Corynebacterium deserti (Prokaryotes > Bacteria > Actinomycetota > Corynebacterium)
Derived from the reference map by orthology, which does not show that the pathway is active here.

[Reactions]
  3-Oxopropanoate => Acetyl-CoA. 3-Oxopropanoate + CoA + NAD+ <=> Acetyl-CoA + CO2 + NADH + H+ (R00705, EC 1.2.1.18, 1.2.1.27). Catalysed by malonate-semialdehyde dehydrogenase (acetylating) / methylmalonate-semialdehyde dehydrogenase: iolA (CDES_00975), iolA2 (CDES_06410).
  3-Oxopropanoate => Acetyl-CoA. 3-Oxopropanoate + CoA + NADP+ <=> Acetyl-CoA + CO2 + NADPH + H+ (R00706, EC 1.2.1.18). Catalysed by malonate-semialdehyde dehydrogenase (acetylating) / methylmalonate-semialdehyde dehydrogenase: iolA, iolA2.
  Propanoyl-CoA => (S)-Methylmalonyl-CoA. ATP + Propanoyl-CoA + HCO3- <=> ADP + Orthophosphate + (S)-Methylmalonyl-CoA (R01859, EC 6.4.1.3). Catalysed by acetyl-CoA/propionyl-CoA/long-chain acyl-CoA carboxylase, biotin carboxylase, biotin carboxyl carrier protein: bccA (CDES_03545); propionyl-CoA/long-chain acyl-CoA carboxylase carboxyl transferase subunit: CDES_03585, CDES_03590; acyl-CoA carboxylase epsilon subunit: CDES_03580.
  Oxaloacetate + Propanoyl-CoA <=> 2-Methylcitrate. 2-Methylcitrate + CoA <=> Propanoyl-CoA + Oxaloacetate + H2O (R00931, EC 2.3.3.5). Catalysed by 2-methylcitrate synthase: prpC1 (CDES_03535).
  2-Methylcitrate => (Z)-But-2-ene-1,2,3-tricarboxylate. 2-Methylcitrate <=> (Z)-But-2-ene-1,2,3-tricarboxylate + H2O (R04424, EC 4.2.1.79). Catalysed by 2-methylcitrate dehydratase: prpD1 (CDES_03525).
  (Z)-But-2-ene-1,2,3-tricarboxylate <=> (2S,3R)-3-Hydroxybutane-1,2,3-tricarboxylate. (2S,3R)-3-Hydroxybutane-1,2,3-tricarboxylate <=> (Z)-But-2-ene-1,2,3-tricarboxylate + H2O (R04425, EC 4.2.1.99). Catalysed by aconitate hydratase A / 2-methylisocitrate dehydratase: acn (CDES_07405).
  (2S,3R)-3-Hydroxybutane-1,2,3-tricarboxylate <=> Succinate. (2S,3R)-3-Hydroxybutane-1,2,3-tricarboxylate <=> Pyruvate + Succinate (R00409, EC 4.1.3.30). Catalysed by isocitrate/methylisocitrate lyase: aceA (CDES_10590); methylisocitrate lyase: prpB1 (CDES_03530).
  Propanoyl phosphate <=> Propanoyl-CoA. Propanoyl-CoA + Orthophosphate <=> Propanoyl phosphate + CoA (R00921, EC 2.3.1.8). Catalysed by phosphate acetyltransferase: pta (CDES_12395).
  Enzyme N6-(dihydrolipoyl)lysine => Enzyme N6-(lipoyl)lysine. Enzyme N6-(dihydrolipoyl)lysine + NAD+ <=> Enzyme N6-(lipoyl)lysine + NADH + H+ (R07618, EC 1.8.1.4). Catalysed by dihydrolipoyl dehydrogenase: lpd (CDES_02040).
  Propanoate <=> Propanoyl-CoA. Acetyl-CoA + Propanoate <=> Acetate + Propanoyl-CoA (R00928, EC 2.8.3.1). Catalysed by propionate CoA-transferase: CDES_13945.
  Propanoate <=> Propanoyl phosphate. ATP + Propanoate <=> ADP + Propanoyl phosphate (R01353, EC 2.7.2.1). Catalysed by acetate kinase: ackA (CDES_12390).
  Propenoyl-CoA => Propanoyl-CoA. Propanoyl-CoA + NADP+ <=> Propenoyl-CoA + NADPH + H+ (R00919, EC 1.3.1.-). Catalysed by acrylyl-CoA reductase (NADPH): CDES_11480.
  beta-Alanine <=> 3-Oxopropanoate. beta-Alanine + 2-Oxoglutarate <=> 3-Oxopropanoate + L-Glutamate (R00908, EC 2.6.1.19). Catalysed by 4-aminobutyrate aminotransferase / (S)-3-amino-2-methylpropionate transaminase / 5-aminovalerate transaminase: gabT (CDES_02580).
  Acetyl-CoA => Malonyl-CoA. ATP + Acetyl-CoA + HCO3- <=> ADP + Orthophosphate + Malonyl-CoA (R00742, EC 6.4.1.2). Catalysed by acetyl-CoA/propionyl-CoA/long-chain acyl-CoA carboxylase, biotin carboxylase, biotin carboxyl carrier protein: bccA.
  (S)-Methylmalonate semialdehyde => Propanoyl-CoA. (S)-Methylmalonate semialdehyde + CoA + NAD+ <=> Propanoyl-CoA + CO2 + NADH + H+ (R00935, EC 1.2.1.27). Catalysed by malonate-semialdehyde dehydrogenase (acetylating) / methylmalonate-semialdehyde dehydrogenase: iolA, iolA2.
  Succinate <=> Succinyl-CoA. ATP + Succinate + CoA <=> ADP + Orthophosphate + Succinyl-CoA (R00405, EC 6.2.1.5). Catalysed by succinyl-CoA synthetase alpha subunit: sucD (CDES_11615); succinyl-CoA synthetase beta subunit: sucC (CDES_11620).
  2-Hydroxybutanoic acid <=> 2-Oxobutanoate. 2-Hydroxybutanoic acid + NAD+ <=> 2-Oxobutanoate + NADH + H+ (R01000, EC 1.1.1.27). Catalysed by L-lactate dehydrogenase: ldh (CDES_13170).
  (S)-Lactate <=> Lactoyl-CoA. Lactoyl-CoA + Propanoate <=> (S)-Lactate + Propanoyl-CoA (R01449, EC 2.8.3.1). Catalysed by propionate CoA-transferase: CDES_13945.

This pathway is Propanoate metabolism - Corynebacterium deserti.
KEGG pathway cdx00640
Class: Metabolism > Carbohydrate metabolism

[Modules complete in this genome]
  Methylcitrate cycle (M00982)
